L-threonine degradation via oxydo-reductase pathway in Aporhodopirellula sallentina SM41

Class: Amino-acid degradation. Proteins placed by automatic annotation (unreviewed entries).

Sub-pathway: glycine from L-threonine
Step 1 of 2: L-threonine 3-dehydrogenase (EC 1.1.1.103). Genes: tdh (RSSM_04817, M5TXL7)
  L-threonine + NAD(+) = (2S)-2-amino-3-oxobutanoate + NADH + H(+) [RHEA:13161]
Step 2 of 2: glycine C-acetyltransferase (EC 2.3.1.29). Genes: kbl (RSSM_04818, M5TX58)
  glycine + acetyl-CoA = (2S)-2-amino-3-oxobutanoate + CoA [RHEA:20736]
